A KEGG organism pathway
Organism: Phyllobacterium sp. 628 (Prokaryotes > Bacteria > Alphaproteobacteria > Phyllobacterium)
Derived from the reference map by orthology, which does not show that the pathway is active here.

## Reactions
- 3-Chloro-2-methyldienelactone => 3-Chloro-2-methylmaleylacetate. 3-Chloro-2-methyldienelactone + H2O <=> 3-Chloro-2-methylmaleylacetate (R09220, EC 3.1.1.45). Catalysed by carboxymethylenebutenolidase: HB779_18300.
- 2-Chloro-5-methyl-cis-dienelactone => 2-Chloro-5-methylmaleylacetate. 2-Chloro-5-methyl-cis-dienelactone + H2O <=> 2-Chloro-5-methylmaleylacetate (R09222, EC 3.1.1.45). Catalysed by carboxymethylenebutenolidase: HB779_18300.

The pathway described above: Toluene degradation - Phyllobacterium sp. 628
KEGG pathway phyl00623
Class: Metabolism > Xenobiotics biodegradation and metabolism
